Two-component system - Sporolactobacillus terrae
KEGG pathway stea02020
Organism: Sporolactobacillus terrae (Prokaryotes > Bacteria > Bacilli > Sporolactobacillus)
Projected from a reference pathway through KEGG orthologs, so not all of it need apply to this organism.
Class: Environmental Information Processing > Signal transduction

Two-component signal transduction systems enable bacteria to sense, respond, and adapt to changes in their environment or in their intracellular state. Each two-component system consists of a sensor protein-histidine kinase (HK) and a response regulator (RR). In the prototypical two-component pathway, the sensor HK phosphorylates its own conserved His residue in response to a signal(s) in the environment. Subsequently, the phosphoryl group of HK is transferred onto a specific Asp residue on the RR. The activated RR can then effect changes in cellular physiology, often by regulating gene expression. Two-component pathways thus often enable cells to sense and respond to stimuli by inducing changes in transcription.

## Interactions and regulation (reference wiring, genes placed by orthology)
Key: -> activation, -| inhibition, => induced expression, =| repressed expression, --- binding, -+- dissociation, ..> indirect effect, -/- lost interaction, ... state change.
Orthophosphate is linked to C0679_08550 [phoR]/C0679_10385 [phoR] (relation type not given)
C0679_08550 [phoR]/C0679_10385 [phoR] -> C0679_10390 [phoB1] (phosphorylation)
C0679_10935 [cssS] -> C0679_10940 [cssR] (phosphorylation)
C0679_00200 [comP]/C0679_00205 [comP] -> C0679_00210 [comA] (phosphorylation)
C0679_04465 [degS] -> C0679_04470 [degU] (phosphorylation)
Bacitracin/Ramoplanin A2/Vancomycin is linked to C0679_10865 [liaS]/C0679_11780 [liaS] (relation type not given)
C0679_10865 [liaS]/C0679_11780 [liaS] -> C0679_10860 [liaR]/C0679_11785 [liaR] (phosphorylation)
C0679_10860 [liaR]/C0679_11785 [liaR] => C0679_11765 [liaI]; C0679_11770 [liaH]; C0679_02145 [liaG]; C0679_10865 [liaS]/C0679_11780 [liaS]; C0679_10860 [liaR]/C0679_11785 [liaR]
C0679_06000 [desK] -> C0679_06005 [desR] (phosphorylation)
Oxygen is linked to C0679_08350 [resE] (relation type not given)
C0679_08350 [resE] -> C0679_01250 [resD]/C0679_08355 [resD] (phosphorylation)
C0679_01250 [resD]/C0679_08355 [resD] => C0679_06170 [COX15]
walK -> C0679_15510 [vicR] (phosphorylation)
C0679_15510 [vicR] => C0679_02050 [sacB]
Bacitracin is linked to the complex of C0679_11425 [braE] + C0679_11420 [braD] (relation type not given)
rpoN => C0679_09775 [pilA]
C0679_13810 [ciaH] -| C0679_13815 [ciaR]
C0679_13815 [ciaR] => C0679_13815 [ciaR]; C0679_13810 [ciaH]
the complex of C0679_06825 [cheA] + C0679_02900 [mcp] group (C0679_02900 [mcp], C0679_03255 [mcp], C0679_04360 [mcp], C0679_04365 [mcp], C0679_07810 [mcp]) + C0679_06830 [cheW]/C0679_15560 [cheW] -> C0679_06775 [cheY]/C0679_12020 [cheY]; C0679_06820 [cheB] (phosphorylation)
C0679_06820 [cheB] -| C0679_02900 [mcp] group (demethylation)
C0679_08200 [cheR] -> C0679_02900 [mcp] group (methylation)
C0679_08690 [kinA] -> C0679_14315 [spo0F] (phosphorylation)
C0679_14315 [spo0F] -> C0679_09920 [spo0B] (phosphorylation)
C0679_09920 [spo0B] -> spo0A (phosphorylation)
Pyruvate -> C0679_04980 [pyrS]
C0679_04980 [pyrS] -> C0679_04985 [pyrR] (phosphorylation)
C0679_04985 [pyrR] => C0679_04975 [oxlT]
flgM -| C0679_06845 [fliA]
C0679_11425 [braE] -> C0679_11435 [braS]
C0679_11435 [braS] -> C0679_11430 [braR] (phosphorylation)
C0679_11430 [braR] => C0679_11420 [braD]; C0679_11425 [braE]

## Genes
C0679_08550: two-component sensor histidine kinase [K07636; EC 2.7.13.3]
C0679_10385: PAS domain-containing sensor histidine kinase [K07636; EC 2.7.13.3]
C0679_10390: DNA-binding response regulator [K07658]
C0679_10410: phosphate-binding protein [K02040]
C0679_10935: sensor histidine kinase [K07650; EC 2.7.13.3]
C0679_10940: DNA-binding response regulator [K07770]
C0679_04610: flagellin [K02406]
C0679_06845: FliA/WhiG family RNA polymerase sigma factor [K02405]
C0679_04420: motility protein A [K02556]
C0679_13250: tripartite tricarboxylate transporter TctA family protein [K07793]
C0679_08350: HAMP domain-containing protein [K07651; EC 2.7.13.3]
C0679_01250: DNA-binding response regulator [K07775]
C0679_08355: DNA-binding response regulator [K07775]
C0679_06170: heme A synthase [K02259; EC 1.17.99.9]
walK (C0679_15505): cell wall metabolism sensor histidine kinase WalK [K07652; EC 2.7.13.3]
C0679_15510: DNA-binding response regulator [K07668]
C0679_02050: glycoside hydrolase 68 family protein [K00692; EC 2.4.1.10]
C0679_00005: chromosomal replication initiator protein DnaA [K02313]
C0679_11425: ABC transporter permease [K19084]
C0679_11420: ABC transporter ATP-binding protein [K19083]
C0679_11435: sensor histidine kinase [K19081; EC 2.7.13.3]
C0679_11430: DNA-binding response regulator [K19082]
C0679_13810: two-component sensor histidine kinase [K14982; EC 2.7.13.3]
C0679_13815: DNA-binding response regulator [K14983]
C0679_14830: hypothetical protein [K08641; EC 3.4.13.22]
C0679_01020: peptidase M15 [K07260; EC 3.4.17.14]
C0679_08690: GHKL domain-containing protein [K02491; EC 2.7.13.3]
C0679_14315: two-component system response regulator [K02490]
C0679_09920: stage 0 sporulation initiation phosphotransferase B [K06375; EC 2.7.-.-]
spo0A (C0679_08790): sporulation transcription factor Spo0A [K07699]
C0679_02685: sensor histidine kinase [K08082; EC 2.7.13.3]
C0679_04980: sensor histidine kinase [K27884; EC 2.7.13.3]
C0679_04985: DNA-binding response regulator [K27885]
C0679_04975: MFS transporter [K08177]
csrA (C0679_04525): carbon storage regulator [K03563]
C0679_00200: hypothetical protein [K07680; EC 2.7.13.3]
C0679_00205: hypothetical protein [K07680; EC 2.7.13.3]
C0679_00210: DNA-binding response regulator [K07691]
C0679_04465: histidine kinase [K07777; EC 2.7.13.3]
C0679_04470: DNA-binding response regulator [K07692]
C0679_06000: sensor histidine kinase [K07778; EC 2.7.13.3]
C0679_06005: DNA-binding response regulator [K07693]
C0679_10865: sensor histidine kinase [K11617; EC 2.7.13.3]
C0679_11780: sensor histidine kinase [K11617; EC 2.7.13.3]
C0679_10860: DNA-binding response regulator [K11618]
C0679_11785: two-component system response regulator NarL [K11618]
C0679_11765: flagellar basal body rod protein [K11619]
C0679_11770: phage shock protein PspA [K11620]
C0679_02145: hypothetical protein [K11621]
C0679_10870: hypothetical protein [K11622]
C0679_11775: cell wall-active antibiotics response protein [K11622]
glnA (C0679_07275): type I glutamate--ammonia ligase [K01915; EC 6.3.1.2]
rpoN (C0679_04795): RNA polymerase sigma-54 factor [K03092]
C0679_09775: hypothetical protein [K02650]
C0679_08200: protein-glutamate O-methyltransferase CheR [K00575; EC 2.1.1.80]
C0679_02900: methyl-accepting chemotaxis protein [K03406]
C0679_03255: methyl-accepting chemotaxis protein [K03406]
C0679_04360: HAMP domain-containing protein [K03406]
C0679_04365: methyl-accepting chemotaxis protein [K03406]
C0679_07810: methyl-accepting chemotaxis protein [K03406]
C0679_06830: chemotaxis protein CheW [K03408]
C0679_15560: hypothetical protein [K03408]
C0679_06825: chemotaxis protein CheA [K03407; EC 2.7.13.3]
C0679_06775: response regulator [K03413]
C0679_12020: response regulator [K03413]
C0679_06820: chemotaxis response regulator protein-glutamate methylesterase [K03412; EC 3.1.1.61, 3.5.1.44]
C0679_05885: cytochrome ubiquinol oxidase subunit I [K00425; EC 7.1.1.7]
cydB (C0679_05890): cytochrome d ubiquinol oxidase subunit II [K00426; EC 7.1.1.7]
C0679_06080: cytochrome d ubiquinol oxidase subunit II [K00426; EC 7.1.1.7]
C0679_11900: low molecular weight phosphotyrosine protein phosphatase [K25307; EC 3.1.3.48]
flgM (C0679_04495): flagellar biosynthesis anti-sigma factor FlgM [K02398]
